Regulon: Sp_116880_ggqf targets
Species: Spinacia oleracea
Database: PlantRegMap
Method: promoter scan with the factor's binding motif, no further support

Genes with the motif in their promoter (447):
Sp_000360_ejow, Sp_000420_rxsx, Sp_001520_mpcs, Sp_001640_nhkw, Sp_003640_fhsx, Sp_005331z188, Sp_005331z210, Sp_005341z239, Sp_005470_xqjo, Sp_005611z386, Sp_007180_titj, Sp_007400_owzt, Sp_007680_qgzg, Sp_007780_uthq, Sp_007830_gphc, Sp_009170_qhjk, Sp_010981z576, Sp_013370_woho, Sp_013401z661, Sp_013850_uwen, Sp_014070_iwkj, Sp_015190_eppr, Sp_015340_kwih, Sp_015600_tjpa, Sp_015601z722,
Sp_015940_kqci, Sp_016320_snea, Sp_016720_oeef, Sp_017880_swyz, Sp_019180_dnff, Sp_019770_goyc, Sp_020250_zwhp, Sp_020570_yyiy, Sp_021010_qkwr, Sp_021190_czop, Sp_021760_hkng, Sp_022030_prie, Sp_023540_uhkk, Sp_024590_tkqx, Sp_024920_sgfq, Sp_025481z985, Sp_026441z1016, Sp_027410_mdcm, Sp_027570_gwjx, Sp_027770_kfoa, Sp_027910_wdys, Sp_029181z1085, Sp_030341z1127, Sp_030551z1130, Sp_030641z1138,
Sp_031530_inhm, Sp_031720_pwzj, Sp_031831z1169, Sp_032711z1180, Sp_033671z1212, Sp_033671z1213, Sp_035281z1353, Sp_035281z1355, Sp_035340_pziy, Sp_036090_aemp, Sp_036371z1403, Sp_036420_wpqj, Sp_036960_dipm, Sp_037050_xzdd, Sp_037550_dcrd, Sp_038320_pncp, Sp_039141z1475, Sp_039580_iyyu, Sp_039710_mfoq, Sp_040420_ejxd, Sp_040660_isdo, Sp_041311z1549, Sp_041790_joup, Sp_042920_iixn, Sp_043451z1645,
Sp_043501z1649, Sp_046130_ugjj, Sp_046630_oxdf, Sp_047800_nfys, Sp_049620_ccgu, Sp_050230_tyda, Sp_051541z1877, Sp_051550_eonr, Sp_051980_giwx, Sp_052370_xpee, Sp_052381z1898, Sp_052960_tidn, Sp_054350_swxt, Sp_055300_nrpr, Sp_055340_wkct, Sp_055460_jjhw, Sp_055500_opkd, Sp_056550_yywx, Sp_057281z2064, Sp_057820_dwmw, Sp_058480_gwxn, Sp_058721z2127, Sp_058790_ijty, Sp_058930_craj, Sp_058991z2130,
Sp_060630_hupu, Sp_060810_zunj, Sp_060870_ayep, Sp_062730_jffp, Sp_064400_qskj, Sp_065021z2306, Sp_065481z2317, Sp_065900_gyzi, Sp_067340_gdtr, Sp_068701z2404, Sp_070231z2443, Sp_070551z2454, Sp_070930_jpoc, Sp_071010_mcpm, Sp_071400_sipo, Sp_072860_urpo, Sp_074880_qxcj, Sp_075831z2666, Sp_075840_trdx, Sp_075851z2667, Sp_076220_gkdk, Sp_077690_ufcn, Sp_079371z2755, Sp_080480_edmo, Sp_080981z2827,
Sp_081090_ooow, Sp_081121z2836, Sp_081791z2889, Sp_082140_eawg, Sp_082310_odph, Sp_083000_yozi, Sp_084040_pyhy, Sp_084050_qujo, Sp_084700_jaut, Sp_085800_rqwr, Sp_086660_qgdm, Sp_086701z3074, Sp_087040_qeaj, Sp_088610_qrwj, Sp_088960_ohox, Sp_089660_hrxj, Sp_091030_foyo, Sp_091240_pwza, Sp_092200_zpiz, Sp_092311z3263, Sp_092700_ujtc, Sp_093680_mieu, Sp_094340_atjx, Sp_094510_ozic, Sp_094770_psid,
Sp_095570_ornt, Sp_095890_eszw, Sp_096200_tgza, Sp_096361z3443, Sp_096460_hpwu, Sp_097280_sxre, Sp_097410_tgdi, Sp_097530_zjag, Sp_097740_dyqn, Sp_098040_onkm, Sp_098870_crhf, Sp_100510_fgkr, Sp_101360_cwuq, Sp_101490_dhuq, Sp_102021z3697, Sp_102501z3712, Sp_102700_fqtj, Sp_102780_gerg, Sp_102960_oxxg, Sp_103000_gkkp, Sp_103341z3746, Sp_103541z3750, Sp_103741z3758, Sp_103751z3759, Sp_103820_iwzi,
Sp_104720_qane, Sp_104901z3800, Sp_105770_nwix, Sp_105940_jgyt, Sp_106130_syqe, Sp_106250_mxum, Sp_106671z3860, Sp_107380_cotx, Sp_107690_nynh, Sp_108801z4039, Sp_109260_edcd, Sp_109510_fudr, Sp_110680_hdit, Sp_111130_haut, Sp_111841z4220, Sp_111841z4221, Sp_112571z4250, Sp_112571z4251, Sp_112810_ngdr, Sp_113100_hhwz, Sp_113120_nzaw, Sp_113240_yfpc, Sp_113610_ikjp, Sp_113780_qify, Sp_114860_zowg,
Sp_117131z4464, Sp_117610_weei, Sp_118291z4509, Sp_118390_tpsd, Sp_118651z4515, Sp_119101z4524, Sp_121630_dhqf, Sp_122611z4657, Sp_123110_crpj, Sp_123300_oday, Sp_124240_exsm, Sp_124291z4705, Sp_124950_uiuq, Sp_125201z4740, Sp_126341z4792, Sp_126531z4806, Sp_126691z4811, Sp_126700_reat, Sp_127880_hwdi, Sp_128000_grou, Sp_130380_dwqj, Sp_130930_oqcm, Sp_131281z5004, Sp_131380_uyga, Sp_133861z5113,
Sp_134050_cxax, Sp_134801z5145, Sp_135631z5171, Sp_135700_qzzx, Sp_135910_ujqd, Sp_137140_hwdx, Sp_138320_oawm, Sp_138330_kyfg, Sp_138710_eitg, Sp_138780_caur, Sp_138821z5309, Sp_139340_xhmq, Sp_139981z5365, Sp_140560_xdpg, Sp_140781z5423, Sp_140930_jmdn, Sp_140940_yjko, Sp_141021z5435, Sp_141111z5440, Sp_141660_xgmx, Sp_142260_rhiy, Sp_142290_iiea, Sp_142310_fwnd, Sp_142620_wtat, Sp_142730_hynh,
Sp_143740_idgd, Sp_143760_ttpp, Sp_144020_hmeh, Sp_144240_shwn, Sp_145550_aqxs, Sp_146171z5677, Sp_146281z5684, Sp_147370_fpjj, Sp_147460_ahew, Sp_147510_ykzu, Sp_147950_jddo, Sp_148411z5792, Sp_149670_accz, Sp_149690_aoya, Sp_150030_figq, Sp_150970_zxfo, Sp_151230_ehyd, Sp_151341z5953, Sp_151480_nmyg, Sp_151530_mufo, Sp_151790_tfow, Sp_152170_wfqt, Sp_152340_fyam, Sp_153000_iemq, Sp_153340_urud,
Sp_154480_cedf, Sp_154680_gsjt, Sp_154850_ifrq, Sp_155131z6181, Sp_157010_aifr, Sp_157720_arou, Sp_158250_mgse, Sp_158811z6477, Sp_158811z6507, Sp_159131z6526, Sp_159470_supg, Sp_160030_noeh, Sp_160260_cegg, Sp_160341z6595, Sp_161450_kufs, Sp_162601z6699, Sp_164281z6879, Sp_164421z6979, Sp_164670_hdau, Sp_165900_htsx, Sp_167000_updn, Sp_167571z7358, Sp_167650_prcu, Sp_168620_qsir, Sp_169490_qghj,
Sp_169920_uqct, Sp_170310_soqz, Sp_170770_tdhd, Sp_171291z7540, Sp_171521z7608, Sp_172911z7743, Sp_174031z7870, Sp_174031z7871, Sp_174360_ekis, Sp_174950_djxy, Sp_175390_itja, Sp_175690_ojqn, Sp_175790_efrn, Sp_176241z8027, Sp_176521z8045, Sp_177920_tjqh, Sp_178010_gpry, Sp_178480_arcj, Sp_181760_ganr, Sp_181770_nrey, Sp_181981z8492, Sp_182191z8523, Sp_182980_tyze, Sp_183131z8605, Sp_183250_icax,
Sp_184051z8825, Sp_184121z8852, Sp_184121z8863, Sp_184370_hzxn, Sp_185530_cuig, Sp_185770_oiyk, Sp_186250_kohe, Sp_187160_ffxn, Sp_189230_fdxj, Sp_190020_hmcq, Sp_191181z9704, Sp_191430_xwks, Sp_191491z9732, Sp_192050_yrhm, Sp_192370_pppg, Sp_192441z9807, Sp_194801z10124, Sp_195160_iwhq, Sp_195350_yqof, Sp_195641z10266, Sp_195651z10287, Sp_196931z10411, Sp_197561z10558, Sp_197561z10565, Sp_197840_ohhy,
Sp_198070_tgnw, Sp_198641z10681, Sp_198650_ppaw, Sp_199211z10766, Sp_199351z10779, Sp_199390_zxig, Sp_199601z10924, Sp_199700_wqky, Sp_200411z10999, Sp_201360_tsxf, Sp_201600_rnxf, Sp_201860_tpcj, Sp_201970_jjco, Sp_202411z11213, Sp_202931z11454, Sp_202931z11460, Sp_202931z11461, Sp_202931z11465, Sp_203181z11534, Sp_203451z11584, Sp_203680_xein, Sp_203700_uaqi, Sp_203931z11649, Sp_204431z11761, Sp_204541z11799,
Sp_205130_pwzd, Sp_205370_hreu, Sp_205681z11950, Sp_205730_fwzx, Sp_206630_dpny, Sp_207481z12176, Sp_207801z12242, Sp_207821z12314, Sp_207821z12347, Sp_207821z12361, Sp_207821z12390, Sp_208001z12496, Sp_208041z12630, Sp_208071z12788, Sp_208071z12861, Sp_208181z13083, Sp_208181z13087, Sp_208201z13156, Sp_208211z13225, Sp_208211z13226, Sp_208211z13246, Sp_208211z13281, Sp_208211z13290, Sp_208211z13291, Sp_208231z13301,
Sp_208231z13438, Sp_208241z13473, Sp_208241z13474, Sp_208241z13477, Sp_208241z13479, Sp_208261z13632, Sp_208351z13746, Sp_208391z13822, Sp_208431z13929, Sp_208471z14085, Sp_208471z14086, Sp_208491z14156, Sp_208491z14157, Sp_208571z14397, Sp_208661z14655, Sp_208661z14664, Sp_208691z14740, Sp_208741z14836, Sp_208741z14837, Sp_208771z14882, Sp_208781z14979, Sp_208821z15173, Sp_208821z15192, Sp_208851z15276, Sp_208871z15329,
Sp_208951z15416, Sp_208951z15482, Sp_208981z15546, Sp_209011z15570, Sp_209031z15619, Sp_209041z15640, Sp_209101z15763, Sp_209211z15888, Sp_209730_htkr, Sp_209841z16628, Sp_210351z16961, Sp_211680_wrdm, Sp_212160_zywx, Sp_212250_efqh, Sp_212551z17995, Sp_212780_tftk, Sp_213941z18234, Sp_215020_fugg, Sp_215880_qiew, Sp_215940_ngsq, Sp_216320_rtci, Sp_216371z18595
